A KEGG organism pathway
Organism: Opisthorchis viverrini (Southeast Asian liver fluke) (Eukaryotes > Animals > other Protostomes > Flatworms)
Derived from the reference map by orthology, which does not show that the pathway is active here.
Only part of this genome's gene assignments is listed here.

[Genes]
* T265_07671: hypothetical protein [K04498; EC 2.3.1.48]
* T265_12104: hypothetical protein [K04498; EC 2.3.1.48]
* T265_09811: hypothetical protein [K06067; EC 3.5.1.98]
* T265_02414: hypothetical protein [K06689; EC 2.3.2.23]
* T265_08762: hypothetical protein [K06689; EC 2.3.2.23]
* T265_14855: hypothetical protein [K06689; EC 2.3.2.23]
* T265_10764: hypothetical protein [K08588; EC 3.4.19.12]
* T265_14440: hypothetical protein [K09404]
* T265_12754: hypothetical protein [K10695; EC 2.3.2.27]
* T265_02926: hypothetical protein [K10752]
* T265_00865: hypothetical protein [K11479; EC 2.7.11.1]
* T265_01378: hypothetical protein [K11805]
* T265_10356: hypothetical protein [K11838; EC 3.4.19.12]
* T265_13853: hypothetical protein [K11844; EC 3.4.19.12]
* T265_01343: hypothetical protein [K14966]

This pathway is Polycomb repressive complex - Opisthorchis viverrini (Southeast Asian liver fluke).
KEGG pathway ovi03083
Class: Genetic Information Processing > Chromosome
